# Sulfur metabolism - Picosynechococcus sp. PCC 7002
KEGG pathway syp00920
Organism: Picosynechococcus sp. PCC 7002 (Prokaryotes > Bacteria > Cyanobacteriota > Picosynechococcus)
Genes are placed on KEGG's reference pathway by orthology. The organism may not use every step.
Class: Metabolism > Energy metabolism

Sulfur is an essential element for life and the metabolism of organic sulfur compounds plays an important role in the global sulfur cycle. Sulfur occurs in various oxidation states ranging from +6 in sulfate to -2 in sulfide (H2S). Sulfate reduction can occur in both an energy consuming assimilatory pathway and an energy producing dissimilatory pathway. The assimilatory pathway, which is found in a wide range of organisms, produces reduced sulfur compounds for the biosynthesis of S-containing amino acids and does not lead to direct excretion of sulfide. In the dissimilatory pathway, which is restricted to obligatory anaerobic bacterial and archaeal lineages, sulfate (or sulfur) is the terminal electron acceptor of the respiratory chain producing large quantities of inorganic sulfide. Both pathways start from the activation of sulfate by reaction with ATP to form adenylyl sulfate (APS). In the assimilatory pathway APS is converted to 3'-phosphoadenylyl sulfate (PAPS) and then reduced to sulfite, and sulfite is further reduced to sulfide by the assimilatory sulfite reductase. In the dissimilatory pathway APS is directly reduced to sulfite, and sulfite is further reduced to sulfide by the dissimilatory sulfite reductase. The capacity for oxidation of sulfur is quite widespread among bacteria and archaea, comprising phototrophs and chemolithoautotrophs. The SOX (sulfur-oxidation) system is a well-known sulfur oxidation pathway and is found in both photosynthetic and non-photosynthetic sulfur-oxidizing bacteria. Green sulfur bacteria and purple sulfur bacteria carry out anoxygenic photosynthesis with reduced sulfur compounds such as sulfide and elemental sulfur, as well as thiosulfate (in some species with the SOX system), as the electron donor for photoautotrophic growth. In some chemolithoautotrophic sulfur oxidizers (such as Thiobacillus denitrificans), it has been suggested that dissimilatory sulfur reduction enzymes operate in the reverse direction, forming a sulfur oxidation pathway from sulfite to APS and then to sulfate.

## Assimilatory sulfate reduction, sulfate => H2S (module M00176, complete in this genome)
(1) Sulfate <=> Adenylyl sulfate. ATP + Sulfate <=> Diphosphate + Adenylyl sulfate (R00529, EC 2.7.7.4). Catalysed by sulfate adenylyltransferase: sat (SYNPCC7002_A1344).
(2) Adenylyl sulfate => 3'-Phosphoadenylyl sulfate. ATP + Adenylyl sulfate <=> ADP + 3'-Phosphoadenylyl sulfate (R00509, EC 2.7.1.25). Catalysed by adenylylsulfate kinase: cysC (SYNPCC7002_A1494).
(3) 3'-Phosphoadenylyl sulfate => Sulfite. Thioredoxin + 3'-Phosphoadenylyl sulfate <=> Thioredoxin disulfide + Sulfite + Adenosine 3',5'-bisphosphate (R02021, EC 1.8.4.8). Catalysed by phosphoadenosine phosphosulfate reductase: cysH (SYNPCC7002_A1497).
(4) Sulfite <=> Hydrogen sulfide. Hydrogen sulfide + 6 Oxidized ferredoxin + 3 H2O <=> Sulfite + 6 Reduced ferredoxin + 6 H+ (R00859, EC 1.8.7.1). Catalysed by sulfite reductase (ferredoxin): SYNPCC7002_A2629.

## Cysteine biosynthesis, serine => cysteine (module M00021, complete in this genome)
(1) L-Serine => O-Acetyl-L-serine. L-Serine + Acetyl-CoA <=> O-Acetyl-L-serine + CoA (R00586, EC 2.3.1.30). Catalysed by serine O-acetyltransferase: cysE (SYNPCC7002_A1646).
(2) O-Acetyl-L-serine + Hydrogen sulfide => L-Cysteine. O-Acetyl-L-serine + Hydrogen sulfide <=> L-Cysteine + Acetate (R00897, EC 2.5.1.47). Catalysed by cysteine synthase: cysK (SYNPCC7002_A0247), cysM (SYNPCC7002_A0976).

## Further reactions
  Sulfate <=> Adenylyl sulfate. ADP + Sulfate <=> Orthophosphate + Adenylyl sulfate (R00530, EC 2.7.7.5). Catalysed by sulfate adenylyltransferase (ADP) / ATP adenylyltransferase: apa2 (SYNPCC7002_A2555).
  3'-Phosphoadenylyl sulfate => Adenylyl sulfate. 3'-Phosphoadenylyl sulfate + H2O <=> Adenylyl sulfate + Orthophosphate (R00508, EC 3.1.3.7). Catalysed by 3'(2'), 5'-bisphosphate nucleotidase: SYNPCC7002_A0034.
  Hydrogen sulfide => Polysulfide. n Hydrogen sulfide + n Quinone <=> Polysulfide + n Hydroquinone (R10152, EC 1.8.5.4). Catalysed by sulfide:quinone oxidoreductase: sqr (SYNPCC7002_G0075).
  Thiosulfate => Sulfite. Thiosulfate + Cyanide ion <=> Sulfite + Thiocyanate (R01931, EC 2.8.1.1). Catalysed by thiosulfate/3-mercaptopyruvate sulfurtransferase: SYNPCC7002_A0907.

## Other genes on the map
  sbpA (SYNPCC7002_A0795): sulfate-binding protein [K23163]
  cysT (SYNPCC7002_A0797): sulfate ABC transporter, permease protein cysT [K02046]
  cysW (SYNPCC7002_A0798): sulfate ABC transporter, permease protein CysW [K02047]
  cysA (SYNPCC7002_A0799): Sulfate/thiosulfate import ATP-binding protein cysA [K02045; EC 7.3.2.3]

## Compounds on the reference map, across all species
Acetate; Succinate; 3'-Phosphoadenylyl sulfate; Adenosine 3',5'-bisphosphate; Sulfate; L-Serine; L-Methionine; Acetaldehyde; Sulfur; Sulfite; L-Cysteine; L-Homocysteine; Adenylyl sulfate; Taurine; L-Homoserine; Hydrogen sulfide; Thiosulfate; Methanethiol; Acrylic acid; Dimethyl sulfide; Propenoyl-CoA; O-Acetyl-L-serine; 3-Hydroxypropanoate; O-Succinyl-L-homoserine; 4-Methylthio-2-oxobutanoic acid; Trithionate; Tetrathionate; S-Methyl-L-methionine; 2-(Methylthio)ethanesulfonate; S,S-Dimethyl-beta-propiothetin; 3-(Methylthio)propanoate; Dimethyl sulfone; Dimethyl sulfoxide; Methanesulfonic acid; Alkanesulfonate; S-Sulfanylglutathione; Polysulfide; 3-(Methylthio)propanoyl-CoA; 3-(Methylthio)acryloyl-CoA; (2R)-2-Hydroxy-4-(methylsulfanyl)butanoate; (2R)-4-(Dimethylsulfaniumyl)-2-hydroxybutanoate; Protein-trisulfide; 3-Aminopropyl(dimethyl)sulfanium; 3-Dimethylsulfoniopropionaldehyde

## Modules complete in this genome
  Cysteine biosynthesis, serine => cysteine (M00021)
  Assimilatory sulfate reduction, sulfate => H2S (M00176)

## Related pathways
  Glycine, serine and threonine metabolism; Cysteine and methionine metabolism; Propanoate metabolism; Methane metabolism; Other carbon fixation pathways
